Valine, leucine and isoleucine degradation - Leptospira kirschneri
KEGG pathway lkr00280
Organism: Leptospira kirschneri (Prokaryotes > Bacteria > Spirochaetota > Leptospira)
Genes are placed on KEGG's reference pathway by orthology. The organism may not use every step.
Class: Metabolism > Amino acid metabolism

Leucine degradation, leucine => acetoacetate + acetyl-CoA (module M00036, partly present):
(1) L-Leucine <=> 4-Methyl-2-oxopentanoate. L-Leucine + 2-Oxoglutarate <=> 4-Methyl-2-oxopentanoate + L-Glutamate (R01090, EC 2.6.1.42). Catalysed by branched-chain amino acid aminotransferase: FH602_05500.
(2) 4-Methyl-2-oxopentanoate + Enzyme N6-(lipoyl)lysine => [Dihydrolipoyllysine-residue (2-methylpropanoyl)transferase] S-(3-methylbutanoyl)dihydrolipoyllysine. Reaction R07601 then R07602. No gene is listed for this step.
(3) [Dihydrolipoyllysine-residue (2-methylpropanoyl)transferase] S-(3-methylbutanoyl)dihydrolipoyllysine => 3-Methylbutanoyl-CoA + Enzyme N6-(dihydrolipoyl)lysine. Reaction R04097. No gene is listed for this step.
(4) Enzyme N6-(dihydrolipoyl)lysine => Enzyme N6-(lipoyl)lysine. Enzyme N6-(dihydrolipoyl)lysine + NAD+ <=> Enzyme N6-(lipoyl)lysine + NADH + H+ (R07618, EC 1.8.1.4). Catalysed by dihydrolipoyl dehydrogenase: lpdA (FH602_11190), lpdA (FH602_14115).
(5) From the product of step 3: 3-Methylbutanoyl-CoA => 3-Methylcrotonyl-CoA. 3-Methylbutanoyl-CoA + FAD <=> 3-Methylcrotonyl-CoA + FADH2 (R04095, EC 1.3.8.4, 1.3.8.7). Catalysed by acyl-CoA dehydrogenase: FH602_07890, FH602_10690, FH602_18355; isovaleryl-CoA dehydrogenase: FH602_03960.
(6) 3-Methylcrotonyl-CoA => 3-Methylglutaconyl-CoA. ATP + 3-Methylcrotonyl-CoA + HCO3- <=> ADP + Orthophosphate + 3-Methylglutaconyl-CoA (R04138, EC 6.4.1.4). Catalysed by 3-methylcrotonyl-CoA carboxylase alpha subunit: FH602_11660.
(7) 3-Methylglutaconyl-CoA <=> (S)-3-Hydroxy-3-methylglutaryl-CoA. Reaction R02085. No gene is listed for this step.
(8) (S)-3-Hydroxy-3-methylglutaryl-CoA => Acetoacetate. (S)-3-Hydroxy-3-methylglutaryl-CoA <=> Acetyl-CoA + Acetoacetate (R01360, EC 4.1.3.4). Catalysed by hydroxymethylglutaryl-CoA lyase: FH602_08830.

Further reactions:
(R)-Methylmalonyl-CoA <=> Succinyl-CoA (R00833, EC 5.4.99.2). Catalysed by methylmalonyl-CoA mutase: FH602_00275, scpA (FH602_00280).
(S)-2-Methylbutanoyl-CoA => 2-Methylbut-2-enoyl-CoA. (S)-2-Methylbutanoyl-CoA + Acceptor <=> 2-Methylbut-2-enoyl-CoA + Reduced acceptor (R03172, EC 1.3.8.7). Catalysed by acyl-CoA dehydrogenase: FH602_07890, FH602_10690, FH602_18355.
2-Methylacetoacetyl-CoA => Propanoyl-CoA + Acetyl-CoA. Propanoyl-CoA + Acetyl-CoA <=> CoA + 2-Methylacetoacetyl-CoA (R00927, EC 2.3.1.16). Catalysed by acetyl-CoA acyltransferase: FH602_06935, FH602_11820.
Acetyl-CoA <=> Acetoacetyl-CoA. 2 Acetyl-CoA <=> CoA + Acetoacetyl-CoA (R00238, EC 2.3.1.16, 2.3.1.9). Catalysed by acetyl-CoA C-acetyltransferase: FH602_06855, FH602_10475; acetyl-CoA acyltransferase: FH602_06935, FH602_11820.
2-Methylpropanoyl-CoA => 2-Methylprop-2-enoyl-CoA. 2-Methylpropanoyl-CoA + Acceptor <=> 2-Methylprop-2-enoyl-CoA + Reduced acceptor (R02661, EC 1.3.8.7). Catalysed by acyl-CoA dehydrogenase: FH602_07890, FH602_10690, FH602_18355.
(S)-3-Hydroxyisobutyrate <=> (S)-Methylmalonate semialdehyde. (S)-3-Hydroxyisobutyrate + NAD+ <=> (S)-Methylmalonate semialdehyde + NADH + H+ (R05066, EC 1.1.1.31). Catalysed by 3-hydroxyisobutyrate dehydrogenase: FH602_17865.
(S)-Methylmalonate semialdehyde => Methylmalonate. (S)-Methylmalonate semialdehyde + NAD+ + H2O <=> Methylmalonate + NADH + H+ (R03869, EC 1.2.1.3). Catalysed by aldehyde dehydrogenase (NAD+): FH602_08935.
Acetoacetate => Acetoacetyl-CoA. ATP + Acetoacetate + CoA <=> AMP + Diphosphate + Acetoacetyl-CoA (R01357, EC 6.2.1.16). Catalysed by acetoacetyl-CoA synthetase: FH602_13915.
L-Valine <=> 3-Methyl-2-oxobutanoic acid. L-Valine + 2-Oxoglutarate <=> 3-Methyl-2-oxobutanoic acid + L-Glutamate (R01214, EC 2.6.1.42). Catalysed by branched-chain amino acid aminotransferase: FH602_05500.
L-Isoleucine <=> (S)-3-Methyl-2-oxopentanoic acid. L-Isoleucine + 2-Oxoglutarate <=> (S)-3-Methyl-2-oxopentanoic acid + L-Glutamate (R02199, EC 2.6.1.42). Catalysed by branched-chain amino acid aminotransferase: FH602_05500.
